MapMan bin: Cell division > cytokinesis > phragmoplast disassembly > NACK-PQR signalling pathway > MAPKK-kinase (NPK/ANP)
Species: Lotus japonicus
Database: MapMan bin assignment (MapMan store resource 543)
Identifier: 13.4.4.1.2
Parent bin: Cell division > cytokinesis > phragmoplast disassembly > NACK-PQR signalling pathway

Genes assigned to this bin (1):
- lotjagi1g1v0773200
